Organism: Chenopodium quinoa

Inferred computationally, by protein orthology, from the curated rice pathway; names of forms and residue numbers follow that pathway's proteins.

Steps (the source gives no order; links and order are inferred where one step's product is used by another):

1. NPR1/NH1 activated by SA and Cu2+
Inputs: Cu2+ + ST + Homologues of OsNH1/NPR1 like (OS01G0194300)
Outputs: activated NPR1/NH1
Location: cytosol
Where:
  ST = salicylate
  Homologues of OsNH1/NPR1 like (OS01G0194300) = any of AUR62033940, LOC110683051
  activated NPR1/NH1 = complex of Cu2+, ST, Homologues of OsNH1/NPR1 like (OS01G0194300)
Leads to: step 2

2. Nuclear uptake of activated NPR1/NH1
Inputs: activated NPR1/NH1 [cytosol]
Outputs: activated NPR1/NH1 [nucleoplasm]
Leads to: step 3

3. TGA2/4 like binds activated NPR1/NH1
Inputs: activated NPR1/NH1 + TGA2/4 like
Outputs: TGA/activated NPR1
Location: nucleoplasm
Where:
  TGA2/4 like = any of Homologues of OS03G0318600, Homologues of OS01G0859500
  Homologues of OS03G0318600 = any of LOC110718370, LOC110711480, LOC110710535, LOC110727154
  Homologues of OS01G0859500 = any of AUR62009764, LOC110689602
  TGA/activated NPR1 = complex of activated NPR1/NH1, TGA2/4 like
Leads to: step 4

4. SSN2 binds TGA/activated NPR1
Inputs: LOC110727961 + TGA/activated NPR1
Outputs: TGA/NPR1/SSN2 complex
Location: nucleoplasm
Where:
  TGA/NPR1/SSN2 complex = complex of TGA/activated NPR1, LOC110727961

5. Formation of EDS1/PAD4 complex
Inputs: Homologues of PAD4/EDS1 (OS11G0195500) + LOC110700474
Outputs: EDS1/PAD4 complex
Location: cytosol
Activators (+): ST
Where:
  Homologues of PAD4/EDS1 (OS11G0195500) = any of LOC110701295, LOC110736625
  EDS1/PAD4 complex = complex of Homologues of PAD4/EDS1 (OS11G0195500), LOC110700474
Leads to: step 6

6. Nuclear uptake of EDs1/PAD4 complex
Inputs: EDS1/PAD4 complex [cytosol]
Outputs: EDS1/PAD4 complex [nucleoplasm]
Leads to: step 7

7. Transcription of ICS1(Os09g0361500)
Outputs: Homologues of ICS1(Os09g0361500)
Location: nucleoplasm
Activators (+): activated CaM/CBP60g/SARD1 complex | EDS1/PAD4 complex | CPK5/Ca2+/WRKY complex
Negative regulators: activated CaM/CBP60a complex
Where:
  Homologues of ICS1(Os09g0361500) = any of LOC110724810, LOC110702190
  activated CaM/CBP60g/SARD1 complex = complex of Homologues of Os02g0177800, Homologues of OS01G0134700, CaM/Ca2+
  Homologues of Os02g0177800 = any of LOC110721097, LOC110706809, LOC110693531
  Homologues of OS01G0134700 = any of LOC110694782, AUR62029901
  CaM/Ca2+ = complex of Ca2+, Ghost homologue of CaM
  activated CaM/CBP60a complex = complex of LOC110700451, CaM/Ca2+
  CPK5/Ca2+/WRKY complex = complex of CPK5/Ca2+ complex, LOC110739966
  CPK5/Ca2+ complex = complex of LOC110681916, Ca2+

8. Transcription of HSF1
Outputs: LOC110707299
Location: nucleoplasm
Activators (+): Phosphorylated WRKY 45

9. Proteasomal degradation of OsNH1/NPR1 like
Inputs: Homologues of OsNH1/NPR1 like (OS01G0194300)
Location: cytosol

10. Homologous recombination DNA repair (BRCA2A like)
Inputs: LOC110733881 + DNA breakage
Outputs: Homologous recombination/ DNA repair
Location: nucleoplasm

11. Homologous recombiantion DNA repair (RAD51)
Inputs: Homologues of RAD51 (Os12g0497300) + DNA breakage
Outputs: Homologous recombination/ DNA repair
Location: nucleoplasm
Activators (+): salicylate
Where:
  Homologues of RAD51 (Os12g0497300) = any of LOC110715930

Genes (25): AUR62009764, AUR62029901, AUR62033940, LOC110681916, LOC110683051, LOC110689602, LOC110693531, LOC110694782, LOC110700451, LOC110700474, LOC110701295, LOC110702190, LOC110706809, LOC110707299, LOC110710535, LOC110711480, LOC110715930, LOC110718370, LOC110721097, LOC110724810, LOC110727154, LOC110727961, LOC110733881, LOC110736625, LOC110739966

Name of the pathway: Salicylic acid signaling
Plant Reactome R-CQI-6788019

Parent pathway: Hormone signaling, transport, and metabolism